# Hyperlactatemia

Organism: Mus musculus
Source: Rat Genome Database disease ontology annotations
Evidence codes: ISO sequence orthology

Increase in blood LACTATE concentration often associated with SEPTIC SHOCK; LUNG INJURY; SEPSIS; and DRUG TOXICITY. When hyperlactatemia is associated with low body pH (acidosis) it is LACTIC ACIDOSIS.

Genes annotated directly (2):
- Cdh23 (cadherin related 23 (otocadherin)): ISO from ClinVar PMID:25741868
- Mmaa (methylmalonic aciduria (cobalamin deficiency) type A): ISO from ClinVar PMID:25741868

Identifier: DOID:9006731
Synonyms: Hyperlactatemias
Parent terms: is a disease of metabolism; is a Signs and Symptoms
